EMBL GEMs Actinopolyspora righensis DSM 45501: Pyruvate metabolism
Organism: Actinopolyspora righensis DSM 45501
8 reactions and 7 genes.
The model file names no subsystems; reactions are grouped by the subsystem or pathway that their identifiers have in BiGG, VMH, KEGG or MetaCyc, so a group may be only a fragment of its pathway.

1. Acetyl-CoA synthetase, EC 6.2.1.1
   Acetate + ATP + CoA -> Acetyl-CoA + AMP + Diphosphate  (cytosol)
   Genes: WP_092977906.1 or WP_092980348.1

2. Aldose reductase (acetol)
   Acetol + H+ + NADPH -> (S)-Propane-1,2-diol + NADP+  (cytosol)

3. D-Lactaldehyde NAD+ oxidoreductase (glutathione-formylating)
   Reduced glutathione + D-Lactaldehyde + NAD+ <-> H+ + (R)-S-Lactoylglutathione + NADH  (cytosol)
   Genes: WP_092975578.1

4. L LACD
   L-Lactate + 2 Ferricytochrome c -> Pyruvate + 2 Ferrocytochrome c C42H53FeN8O6S2  (cytosol)
   Genes: WP_092972687.1

5. Pyruvate decarboxylase, EC 4.1.1.1
   H+ + Pyruvate -> Acetaldehyde + CO2  (cytosol)
   Genes: WP_092975578.1

6. Alcohol dehydrogenase  reverse rxn  acetaldehyde   ethanol, EC 1.1.1.71
   Acetaldehyde + H+ + NADH -> Ethanol + NAD+  (cytosol)
   Genes: WP_092973212.1

7. Alcohol dehydrogenase (ethanol), EC 1.1.1.71
   Ethanol + NAD+ <-> Acetaldehyde + H+ + NADH  (cytosol)
   Genes: WP_092973212.1 or WP_092975578.1 or WP_092978313.1

8. Oxaloacetate decarboxylase, EC 4.1.1.3
   H+ + Oxaloacetate -> CO2 + Pyruvate  (cytosol)
   Genes: WP_092979207.1

Genes: WP_092977906.1, WP_092980348.1, WP_092973212.1, WP_092975578.1, WP_092978313.1, WP_092972687.1, WP_092979207.1